# Fructose and mannose metabolism - Ligilactobacillus murinus
KEGG pathway lmur00051
Organism: Ligilactobacillus murinus (Prokaryotes > Bacteria > Bacilli > Ligilactobacillus)
Genes are placed on KEGG's reference pathway by orthology. The organism may not use every step.
Only part of this genome's gene assignments is listed here.
Class: Metabolism > Carbohydrate metabolism

Reactions:
D-Fructose 6-phosphate <=> D-Mannose 6-phosphate. D-Mannose 6-phosphate <=> D-Fructose 6-phosphate (R00772, EC 5.3.1.8). Catalysed by mannose-6-phosphate isomerase: manA (CPS94_05380).
D-Fructose => D-Fructose 6-phosphate. ATP + D-Fructose <=> ADP + D-Fructose 6-phosphate (R00760, EC 2.7.1.4). Catalysed by fructokinase: CPS94_09870.
D-Fructose 6-phosphate => D-Fructose 1,6-bisphosphate. ATP + D-Fructose 6-phosphate <=> ADP + D-Fructose 1,6-bisphosphate (R00756, EC 2.7.1.11). Catalysed by 6-phosphofructokinase 1: pfkA (CPS94_03255).
D-Fructose 1,6-bisphosphate <=> D-Glyceraldehyde 3-phosphate. D-Fructose 1,6-bisphosphate <=> Glycerone phosphate + D-Glyceraldehyde 3-phosphate (R01068, EC 4.1.2.13). Catalysed by fructose-bisphosphate aldolase, class II: fba (CPS94_06120).
D-Glyceraldehyde 3-phosphate <=> Glycerone phosphate (R01015, EC 5.3.1.1). Catalysed by triosephosphate isomerase (TIM): CPS94_01905.
D-Fructose 1-phosphate <=> Glycerone phosphate + D-Glyceraldehyde (R02568, EC 4.1.2.13). Catalysed by fructose-bisphosphate aldolase, class II: fba.
D-Fructose 1-phosphate => D-Fructose 1,6-bisphosphate. ATP + D-Fructose 1-phosphate <=> ADP + D-Fructose 1,6-bisphosphate (R13203, EC 2.7.1.56). Catalysed by 1-phosphofructokinase: pfkB (CPS94_09505).
D-Fructose => D-Fructose 1-phosphate. Protein N(pi)-phospho-L-histidine + D-Fructose <=> Protein histidine + D-Fructose 1-phosphate (R03232, EC 2.7.1.202). Catalysed by fructose PTS system EIIBC or EIIC component: CPS94_09510.
D-Mannose => D-Mannose 6-phosphate. Protein N(pi)-phospho-L-histidine + D-Mannose <=> Protein histidine + D-Mannose 6-phosphate (R02630, EC 2.7.1.191). Catalysed by mannose PTS system EIIA component: CPS94_07290, CPS94_08110; mannose PTS system EIIAB component: CPS94_08100, CPS94_08105.
D-Sorbitol => Sorbitol 6-phosphate. Protein N(pi)-phospho-L-histidine + D-Sorbitol <=> Protein histidine + Sorbitol 6-phosphate (R05820, EC 2.7.1.198). Catalysed by glucitol/sorbitol PTS system EIIA component: CPS94_02010.
D-Mannitol 1-phosphate <=> D-Fructose 6-phosphate. D-Mannitol 1-phosphate + NAD+ <=> D-Fructose 6-phosphate + NADH + H+ (R00758, EC 1.1.1.17). Catalysed by mannitol-1-phosphate 5-dehydrogenase: CPS94_10910.
Mannitol => D-Mannitol 1-phosphate. Protein N(pi)-phospho-L-histidine + Mannitol <=> Protein histidine + D-Mannitol 1-phosphate (R02704, EC 2.7.1.197). Catalysed by mannitol PTS system EIIA component: CPS94_10905; mannitol PTS system EIICBA or EIICB component: CPS94_10900.
